Organism: Desmonostoc muscorum LEGE 12446. Proteins placed by automatic annotation (unreviewed entries).

Sub-pathway: IMP from 5-formamido-1-(5-phospho-D-ribosyl)imidazole-4-carboxamide
Step 1 of 1: IMP cyclohydrolase (EC 3.5.4.10); phosphoribosylaminoimidazolecarboxamide formyltransferase (EC 2.1.2.3). Genes: purH (IQ276_05070, A0A8J7A8Q7)
  IMP + H2O = 5-formamido-1-(5-phospho-D-ribosyl)imidazole-4-carboxamide [RHEA:18445]
  (6R)-10-formyltetrahydrofolate + 5-amino-1-(5-phospho-beta-D-ribosyl)imidazole-4-carboxamide = 5-formamido-1-(5-phospho-D-ribosyl)imidazole-4-carboxamide + (6S)-5,6,7,8-tetrahydrofolate [RHEA:22192]

Sub-pathway: N(1)-(5-phospho-D-ribosyl)glycinamide from 5-phospho-alpha-D-ribose 1-diphosphate
Step 1 of 2: amidophosphoribosyltransferase (EC 2.4.2.14). Genes: purF (IQ276_27755, A0A8J6ZZ55)
  5-phospho-beta-D-ribosylamine + L-glutamate + diphosphate = 5-phospho-alpha-D-ribose 1-diphosphate + L-glutamine + H2O [RHEA:14905]
Step 2 of 2: phosphoribosylamine--glycine ligase (EC 6.3.4.13). Genes: purD (IQ276_31625, A0A8J7DJC8)
  5-phospho-beta-D-ribosylamine + glycine + ATP = N(1)-(5-phospho-beta-D-ribosyl)glycinamide + ADP + phosphate + H(+) [RHEA:17453]

Sub-pathway: N(2)-formyl-N(1)-(5-phospho-D-ribosyl)glycinamide from N(1)-(5-phospho-D-ribosyl)glycinamide (10-formyl THF route)
Step 1 of 1: phosphoribosylglycinamide formyltransferase 1 (EC 2.1.2.2). Genes: purN (IQ276_29710, A0A8J7D312)
  N(1)-(5-phospho-beta-D-ribosyl)glycinamide + (6R)-10-formyltetrahydrofolate = N(2)-formyl-N(1)-(5-phospho-beta-D-ribosyl)glycinamide + (6S)-5,6,7,8-tetrahydrofolate + H(+) [RHEA:15053]

Sub-pathway: N(2)-formyl-N(1)-(5-phospho-D-ribosyl)glycinamide from N(1)-(5-phospho-D-ribosyl)glycinamide (formate route)
Step 1 of 1: phosphoribosylglycinamide formyltransferase 2 (EC 6.3.1.21). Genes: purT (IQ276_13215, A0A8J7A011)
  N(1)-(5-phospho-beta-D-ribosyl)glycinamide + formate + ATP = N(2)-formyl-N(1)-(5-phospho-beta-D-ribosyl)glycinamide + ADP + phosphate + H(+) [RHEA:24829]

Sub-pathway: 5-amino-1-(5-phospho-D-ribosyl)imidazole from N(2)-formyl-N(1)-(5-phospho-D-ribosyl)glycinamide
Step 1 of 2: phosphoribosylformylglycinamidine synthase (EC 6.3.5.3). Genes: purL (IQ276_27750, A0A8J7AI33)
  N(2)-formyl-N(1)-(5-phospho-beta-D-ribosyl)glycinamide + L-glutamine + ATP + H2O = 2-formamido-N(1)-(5-O-phospho-beta-D-ribosyl)acetamidine + L-glutamate + ADP + phosphate + H(+) [RHEA:17129]
Step 2 of 2: phosphoribosylformylglycinamidine cyclo-ligase (EC 6.3.3.1). Genes: purM (IQ276_05615, A0A8J6ZRY2)
  2-formamido-N(1)-(5-O-phospho-beta-D-ribosyl)acetamidine + ATP = 5-amino-1-(5-phospho-beta-D-ribosyl)imidazole + ADP + phosphate + H(+) [RHEA:23032]

Sub-pathway: 5-amino-1-(5-phospho-D-ribosyl)imidazole-4-carboxylate from 5-amino-1-(5-phospho-D-ribosyl)imidazole (N5-CAIR route)
Step 1 of 2: 5-(carboxyamino)imidazole ribonucleotide synthase (EC 6.3.4.18). Genes: purK (IQ276_02275, A0A8J7DE34)
  5-amino-1-(5-phospho-beta-D-ribosyl)imidazole + hydrogencarbonate + ATP = 5-carboxyamino-1-(5-phospho-D-ribosyl)imidazole + ADP + phosphate + 2 H(+) [RHEA:19317]
Step 2 of 2: 5-(carboxyamino)imidazole ribonucleotide mutase (EC 5.4.99.18). Genes: purE (IQ276_30540, A0A8J6ZZZ1)
  5-carboxyamino-1-(5-phospho-D-ribosyl)imidazole + H(+) = 5-amino-1-(5-phospho-D-ribosyl)imidazole-4-carboxylate [RHEA:13193]

Sub-pathway: 5-amino-1-(5-phospho-D-ribosyl)imidazole-4-carboxamide from 5-amino-1-(5-phospho-D-ribosyl)imidazole-4-carboxylate
Step 1 of 2: phosphoribosylaminoimidazolesuccinocarboxamide synthase (EC 6.3.2.6). Genes: purC (IQ276_24035, A0A8J7AEH2)
  5-amino-1-(5-phospho-D-ribosyl)imidazole-4-carboxylate + L-aspartate + ATP = (2S)-2-[5-amino-1-(5-phospho-beta-D-ribosyl)imidazole-4-carboxamido]succinate + ADP + phosphate + 2 H(+) [RHEA:22628]
Step 2 of 2: adenylosuccinate lyase (EC 4.3.2.2). Genes: IQ276_23290 (A0A8J7AGF3)
  (2S)-2-[5-amino-1-(5-phospho-beta-D-ribosyl)imidazole-4-carboxamido]succinate = 5-amino-1-(5-phospho-beta-D-ribosyl)imidazole-4-carboxamide + fumarate [RHEA:23920]
  N(6)-(1,2-dicarboxyethyl)-AMP = fumarate + AMP [RHEA:16853]

Sub-pathway: formate from 10-formyl-5,6,7,8-tetrahydrofolate
Step 1 of 1: formyltetrahydrofolate deformylase (EC 3.5.1.10). Genes: purU (IQ276_13690, A0A8J7A059)
  (6R)-10-formyltetrahydrofolate + H2O = (6S)-5,6,7,8-tetrahydrofolate + formate + H(+) [RHEA:19833]

Pathway: IMP biosynthesis via de novo pathway (purine metabolism) in Desmonostoc muscorum LEGE 12446.
